Sulfur metabolism - Staphylococcus edaphicus
KEGG pathway seda00920
Organism: Staphylococcus edaphicus (Prokaryotes > Bacteria > Bacilli > Staphylococcus)
Genes are placed on KEGG's reference pathway by orthology. The organism may not use every step.
Class: Metabolism > Energy metabolism

Sulfur is an essential element for life and the metabolism of organic sulfur compounds plays an important role in the global sulfur cycle. Sulfur occurs in various oxidation states ranging from +6 in sulfate to -2 in sulfide (H2S). Sulfate reduction can occur in both an energy consuming assimilatory pathway and an energy producing dissimilatory pathway. The assimilatory pathway, which is found in a wide range of organisms, produces reduced sulfur compounds for the biosynthesis of S-containing amino acids and does not lead to direct excretion of sulfide. In the dissimilatory pathway, which is restricted to obligatory anaerobic bacterial and archaeal lineages, sulfate (or sulfur) is the terminal electron acceptor of the respiratory chain producing large quantities of inorganic sulfide. Both pathways start from the activation of sulfate by reaction with ATP to form adenylyl sulfate (APS). In the assimilatory pathway APS is converted to 3'-phosphoadenylyl sulfate (PAPS) and then reduced to sulfite, and sulfite is further reduced to sulfide by the assimilatory sulfite reductase. In the dissimilatory pathway APS is directly reduced to sulfite, and sulfite is further reduced to sulfide by the dissimilatory sulfite reductase. The capacity for oxidation of sulfur is quite widespread among bacteria and archaea, comprising phototrophs and chemolithoautotrophs. The SOX (sulfur-oxidation) system is a well-known sulfur oxidation pathway and is found in both photosynthetic and non-photosynthetic sulfur-oxidizing bacteria. Green sulfur bacteria and purple sulfur bacteria carry out anoxygenic photosynthesis with reduced sulfur compounds such as sulfide and elemental sulfur, as well as thiosulfate (in some species with the SOX system), as the electron donor for photoautotrophic growth. In some chemolithoautotrophic sulfur oxidizers (such as Thiobacillus denitrificans), it has been suggested that dissimilatory sulfur reduction enzymes operate in the reverse direction, forming a sulfur oxidation pathway from sulfite to APS and then to sulfate.

Assimilatory sulfate reduction, sulfate => H2S (module M00176, complete in this genome)
(1) Sulfate <=> Adenylyl sulfate. ATP + Sulfate <=> Diphosphate + Adenylyl sulfate (R00529, EC 2.7.7.4). Catalysed by sulfate adenylyltransferase: sat (MNY58_13220).
(2) Adenylyl sulfate => 3'-Phosphoadenylyl sulfate. ATP + Adenylyl sulfate <=> ADP + 3'-Phosphoadenylyl sulfate (R00509, EC 2.7.1.25). Catalysed by adenylylsulfate kinase: cysC (MNY58_13215).
(3) 3'-Phosphoadenylyl sulfate => Sulfite. Thioredoxin + 3'-Phosphoadenylyl sulfate <=> Thioredoxin disulfide + Sulfite + Adenosine 3',5'-bisphosphate (R02021, EC 1.8.4.8). Catalysed by phosphoadenosine phosphosulfate reductase: MNY58_13255.
(4) Sulfite <=> Hydrogen sulfide. Hydrogen sulfide + 3 NADP+ + 3 H2O <=> Sulfite + 3 NADPH + 3 H+ (R00858, EC 1.8.1.2). Catalysed by sulfite reductase (NADPH) flavoprotein alpha-component: MNY58_13250, MNY58_13305; sulfite reductase (NADPH) hemoprotein beta-component: MNY58_13245.

Cysteine biosynthesis, serine => cysteine (module M00021, complete in this genome)
(1) L-Serine => O-Acetyl-L-serine. L-Serine + Acetyl-CoA <=> O-Acetyl-L-serine + CoA (R00586, EC 2.3.1.30). Catalysed by serine O-acetyltransferase: cysE (MNY58_11985).
(2) O-Acetyl-L-serine + Hydrogen sulfide => L-Cysteine. O-Acetyl-L-serine + Hydrogen sulfide <=> L-Cysteine + Acetate (R00897, EC 2.5.1.47). Catalysed by cysteine synthase: cysK (MNY58_12145).

Further reactions
3'-Phosphoadenylyl sulfate => Adenylyl sulfate. 3'-Phosphoadenylyl sulfate + H2O <=> Adenylyl sulfate + Orthophosphate (R00508, EC 3.1.3.7). Catalysed by bifunctional oligoribonuclease and PAP phosphatase NrnA: MNY58_06085.
O-Succinyl-L-homoserine + Hydrogen sulfide => Succinate + L-Homocysteine. O-Succinyl-L-homoserine + Hydrogen sulfide <=> L-Homocysteine + Succinate (R01288, EC 2.5.1.48). Catalysed by cystathionine gamma-synthase: MNY58_13280.
L-Homocysteine => Hydrogen sulfide. L-Homocysteine + H2O <=> Hydrogen sulfide + Ammonia + 2-Oxobutanoate (R01283, EC 4.4.1.2). Catalysed by cystathionine gamma-lyase / homocysteine desulfhydrase: MNY58_01480.
L-Homoserine => O-Succinyl-L-homoserine. Succinyl-CoA + L-Homoserine <=> CoA + O-Succinyl-L-homoserine (R01777, EC 2.3.1.46). Catalysed by homoserine O-acetyltransferase/O-succinyltransferase: MNY58_00060.
Alkanesulfonate => Sulfite. Alkanesulfonate + Reduced FMN + Oxygen <=> Aldehyde + FMN + Sulfite + H2O (R07210, EC 1.14.14.5). Catalysed by FMN reductase: MNY58_00900, ssuE (MNY58_01285).
Methanesulfonic acid => Sulfite. Methanesulfonic acid + Reduced FMN + Oxygen <=> FMN + Sulfite + H2O + Formaldehyde (R10206, EC 1.14.14.34, 1.14.14.5). Catalysed by FMN reductase: MNY58_00900, ssuE.

Modules complete in this genome
Cysteine biosynthesis, serine => cysteine (M00021)
Assimilatory sulfate reduction, sulfate => H2S (M00176)
